Pathway: Biosynthesis of unsaturated fatty acids - Diaphorobacter nitroreducens
KEGG pathway dpy01040
Organism: Diaphorobacter nitroreducens (Prokaryotes > Bacteria > Betaproteobacteria > Diaphorobacter)
Projected from a reference pathway through KEGG orthologs, so not all of it need apply to this organism.
Class: Metabolism > Lipid metabolism

[Reactions]
  Palmitoyl-CoA => Hexadecanoic acid. Palmitoyl-CoA + H2O <=> CoA + Hexadecanoic acid (R01274, EC 3.1.2.2, 3.1.2.-). Catalysed by acyl-CoA thioesterase I: BA022_06085; acyl-CoA thioesterase: BA022_02835, BA022_11970.
  Stearoyl-CoA => Oleoyl-CoA. Stearoyl-CoA + 2 Ferrocytochrome b5 + Oxygen + 2 H+ <=> Oleoyl-CoA + 2 Ferricytochrome b5 + 2 H2O (R02222, EC 1.14.19.1). Catalysed by stearoyl-CoA desaturase (Delta-9 desaturase): BA022_00110.
  Palmitoyl-CoA => Palmitoleoyl-CoA. Palmitoyl-CoA + 2 Ferrocytochrome b5 + Oxygen + 2 H+ <=> Palmitoleoyl-CoA + 2 Ferricytochrome b5 + 2 H2O (R12173, EC 1.14.19.1). Catalysed by stearoyl-CoA desaturase (Delta-9 desaturase): BA022_00110.

[Compounds on the reference map, across all species]
Palmitoyl-CoA; Arachidonate; Hexadecanoic acid; Stearoyl-CoA; Oleoyl-CoA; (9Z)-Octadecenoic acid; Oleoyl-[acyl-carrier protein]; Octadecanoic acid; Linoleate; Eicosanoyl-CoA; Linoleoyl-CoA; Arachidonyl-CoA; gamma-Linolenoyl-CoA; Dihomo-gamma-linolenate; 8,11,14-Eicosatrienoyl-CoA; Octadecanoyl-[acyl-carrier protein]; Hexadecanoyl-[acp]; Icosanoic acid; (6Z,9Z,12Z)-Octadecatrienoic acid; (9Z,12Z,15Z)-Octadecatrienoic acid; (5Z,8Z,11Z,14Z,17Z)-Icosapentaenoic acid; (4Z,7Z,10Z,13Z,16Z,19Z)-Docosahexaenoic acid; Docosanoic acid; Erucic acid; Tetracosanoic acid; (15Z)-Tetracosenoic acid; Linoleoyl-[acyl-carrier protein]; alpha-Linolenoyl-ACP; (9Z,12Z,15Z)-Octadecatrienoyl-CoA; (6Z,9Z,12Z,15Z)-Octadecatetraenoyl-CoA; (8Z,11Z,14Z,17Z)-Icosatetraenoyl-CoA; (5Z,8Z,11Z,14Z,17Z)-Icosapentaenoyl-CoA; (7Z,10Z,13Z,16Z,19Z)-Docosapentaenoyl-CoA; (9Z,12Z,15Z,18Z,21Z)-Tetracosapentaenoyl-CoA; (6Z,9Z,12Z,15Z,18Z,21Z)-Tetracosahexaenoyl-CoA; (4Z,7Z,10Z,13Z,16Z,19Z)-Docosahexaenoyl-CoA; (7Z,10Z,13Z,16Z)-Docosatetraenoyl-CoA; (9Z,12Z,15Z,18Z)-Tetracosatetraenoyl-CoA; (6Z,9Z,12Z,15Z,18Z)-Tetracosapentaenoyl-CoA; (4Z,7Z,10Z,13Z,16Z)-Docosapentaenoyl-CoA; (11Z,14Z,17Z)-Icosatrienoyl-CoA; (11Z,14Z)-Icosadienoyl-CoA; (7Z,10Z,13Z,16Z,19Z)-Docosapentaenoic acid; Icosatrienoic acid; Icosadienoic acid; Icosenoic acid; Adrenic acid; Docosanoyl-CoA; Tetracosanoyl-CoA; Icosenoyl-CoA; Docosenoyl-CoA; Tetracosenoyl-CoA; (13Z,16Z)-Docosadienoic acid; (13Z,16Z)-Docosadienoyl-CoA; Ximenoyl-CoA; Palmitoleoyl-CoA; Cerotoyl-CoA; Montanoyl-CoA; (6Z,9Z)-Octadecadienoyl-CoA; (8Z,11Z)-Icosadienoyl-CoA; (5Z,8Z,11Z)-Icosatrienoyl-CoA; (7Z,10Z,13Z)-Docosatrienoyl-CoA; Sapienoyl-CoA; cis-Vaccenoyl-CoA; Paullinoyl-CoA; (11Z,14Z,17Z,20Z,23Z)-Hexacosapentaenoyl-CoA; (13Z,16Z,19Z,22Z,25Z)-Octacosapentaenoyl-CoA; (8Z,11Z,14Z,17Z,20Z,23Z)-Hexacosahexaenoyl-CoA; (10Z,13Z,16Z,19Z,22Z,25Z)-Octacosahexaenoyl-CoA; (11Z,14Z,17Z,20Z)-Hexacosatetraenoyl-CoA; (13Z,16Z,19Z,22Z)-Octacosatetraenoyl-CoA; (8Z,11Z,14Z,17Z,20Z)-Hexacosapentaenoyl-CoA; (10Z,13Z,16Z,19Z,22Z)-Octacosapentaenoyl-CoA; (6Z,9Z)-Hexadecadienoyl-CoA
